Propanoyl-CoA degradation in Sphaerotilus natans subsp. natans DSM 6575

Class: Metabolic intermediate metabolism. Proteins placed by automatic annotation (unreviewed entries).

Sub-pathway: succinyl-CoA from propanoyl-CoA
Step 1 of 3: propionyl-CoA carboxylase (EC 6.4.1.3). Genes: X805_25520 (A0A059KKW2)
  propanoyl-CoA + hydrogencarbonate + ATP = (S)-methylmalonyl-CoA + ADP + phosphate + H(+) [RHEA:23720]
